MapMan bin: Multi-process regulation > UPR (Unfolded Protein Response) signalling
Species: Davidia involucrata
Database: MapMan bin assignment (PLAZA 5.0)
Identifier: 27.11
Parent bin: Multi-process regulation
Child terms with annotated genes: Multi-process regulation > UPR (Unfolded Protein Response) signalling > IRE1-bZIP60 pathway (14); Multi-process regulation > UPR (Unfolded Protein Response) signalling > S1P/S2P-bZIP17/28 pathway (7)

Multi-process regulation > UPR (Unfolded Protein Response) signalling > IRE1-bZIP60 pathway (14):
- Dinv16761
- Dinv24477
- Dinv18354
- Dinv03823
- Dinv14867
- Dinv33985
- Dinv32218
- Dinv40200
- Dinv25261
- Dinv12928
- Dinv30909
- Dinv28312
- Dinv30742
- Dinv05508

Multi-process regulation > UPR (Unfolded Protein Response) signalling > S1P/S2P-bZIP17/28 pathway (7):
Dinv41612, Dinv22950, Dinv20764, Dinv36122, Dinv36641, Dinv05283, Dinv28566
